eciYali_batch (ecModels, model): genome-scale metabolic model of Yarrowia lipolytica CLIB122

The model has 4023 reactions, 2527 metabolites and 828 genes. Metabolites by compartment: cytoplasm 1321, mitochondrion 319, extracellular 166, peroxisome 143, lipid particle 112, endoplasmic reticulum membrane 104, endoplasmic reticulum 91, Golgi 72, cell envelope 60, nucleus 51, mitochondrial membrane 36, vacuole 18, vacuolar membrane 18, Golgi membrane 16.

Subsystems (reactions, genes):
- Reactions with no subsystem: 1820, 781
- Biosynthesis of secondary metabolites: 692, 236
- Biosynthesis of antibiotics: 492, 187
- Exchange and demand reactions: 320, 0
- Biosynthesis of amino acids: 246, 95
- Carbon metabolism: 223, 91
- Fatty acid metabolism: 180, 28
- Fatty acid degradation: 157, 18
- Gluconeogenesis: 148, 44
- Glycolysis: 148, 44
- Peroxisome: 143, 23
- Purine metabolism: 128, 51
- Pyrimidine metabolism: 123, 27
- Biosynthesis of unsaturated fatty acids: 122, 16
- 2-Oxocarboxylic acid metabolism: 121, 28
- Cysteine and methionine metabolism: 113, 32
- Pyruvate metabolism: 111, 46
- Glyoxylate and dicarboxylate metabolism: 100, 39
- Arginine and proline metabolism: 89, 19
- Valine, leucine and isoleucine degradation: 89, 24
- Glycerolipid metabolism: 84, 29
- Glycerophospholipid metabolism: 82, 30
- Sphingolipid metabolism: 82, 10
- Terpenoid backbone biosynthesis: 82, 14
- Alkane metabolism: 78, 13
- Tyrosine metabolism: 76, 13
- Citrate cycle (TCA cycle): 73, 30
- One carbon pool by folate: 73, 17
- Phenylalanine, tyrosine and tryptophan biosynthesis: 71, 20
- Fatty acid biosynthesis: 69, 12
- Tryptophan metabolism: 69, 23
- beta-Alanine metabolism: 65, 11
- Glycine, serine and threonine metabolism: 65, 33
- Phenylalanine metabolism: 62, 12
- Histidine metabolism: 60, 11
- Alanine, aspartate and glutamate metabolism: 58, 19
- Glutathione metabolism: 57, 19
- Inositol phosphate metabolism: 56, 18
- Arginine biosynthesis: 51, 15
- Nicotinate and nicotinamide metabolism: 51, 20
- Amino sugar and nucleotide sugar metabolism: 51, 26
- Fatty acid elongation: 49, 7
- Pentose and glucuronate interconversions: 49, 23
- Lysine degradation: 47, 17
- Aminoacyl-tRNA biosynthesis: 42, 35
- Pentose phosphate pathway: 40, 20
- Pantothenate and CoA biosynthesis: 37, 16
- Starch and sucrose metabolism: 36, 21
- Valine, leucine and isoleucine biosynthesis: 34, 10
- Propanoate metabolism: 34, 27
- Steroid biosynthesis: 33, 19
- Fructose and mannose metabolism: 30, 15
- Biotin metabolism: 29, 12
- Lysine biosynthesis: 27, 13
- Oxidative phosphorylation: 25, 56
- Phosphatidylinositol signaling system: 25, 8
- Galactose metabolism: 24, 10
- MAPK signaling pathway - yeast: 23, 15
- Model specific: 20, 0
- Sulfur metabolism: 20, 34
- Selenocompound metabolism: 20, 10
- Ubiquinone and other terpenoid-quinone biosynthesis: 19, 11
- Glycosylphosphatidylinositol (GPI)-anchor biosynthesis: 18, 9
- Folate biosynthesis: 17, 8
- Autophagy - yeast: 15, 6
- Thiamine metabolism: 14, 7
- Transport, ER membrane to vacuolar membrane: 14, 0
- Transport, ER membrane to cell envelope: 14, 0
- Transport, extracellular: 14, 2
- Porphyrin and chlorophyll metabolism: 14, 13
- Butanoate metabolism: 13, 7
- Longevity regulating pathway - multiple species: 13, 7
- Riboflavin metabolism: 12, 9
- Transport, ER membrane to lipid particle: 12, 0
- ABC transporters: 10, 2
- Transport, ER membrane to Golgi membrane: 9, 0
- Vitamin B6 metabolism: 9, 4
- Transport, ER membrane to mitochondrial membrane: 8, 0
- Atrazine degradation: 8, 3
- C5-Branched dibasic acid metabolism: 7, 3
- Synthesis and degradation of ketone bodies: 7, 4
- Transport, ER membrane: 6, 0
- Transport, lipid particle: 6, 0
- Other types of O-glycan biosynthesis: 6, 5
- Various types of N-glycan biosynthesis: 6, 5
- Meiosis - yeast: 5, 4
- Transport, envelope: 4, 0
- Transport, nucleus: 4, 0
- Transport, mitochondrial membrane: 4, 0
- RNA degradation: 4, 2
- Nitrogen metabolism: 4, 4
- Transport, peroxisome: 3, 3
- Monobactam biosynthesis: 3, 3
- N-Glycan biosynthesis: 3, 3
- Taurine and hypotaurine metabolism: 3, 3
- Sesquiterpenoid and triterpenoid biosynthesis: 3, 2
- Transport, vacuolar membrane: 2, 0
- Transport, ER membrane to nucleus: 2, 0
- Phosphonate and phosphinate metabolism: 2, 2
- Carbapenem biosynthesis: 2, 2
- Phagosome: 2, 13
- AGE-RAGE signaling pathway in diabetic complications: 2, 1
- Cell cycle - yeast: 1, 1
- Transport, mitochondrion: 1, 0
- Mannose type O-glycan biosynthesis: 1, 1
- Sulfur relay system: 1, 2

Biomass reaction Biomass production: 86.7881 ATP + protein + lipids + carbohydrate + RNA + DNA => 86.7881 ADP + 86.7881 phosphate + biomass